Organism: Viridothelium virens. Proteins placed by automatic annotation (unreviewed entries).

Sub-pathway: (R)-pantoate from 3-methyl-2-oxobutanoate
Step 1 of 2: 3-methyl-2-oxobutanoate hydroxymethyltransferase (EC 2.1.2.11). Genes: EV356DRAFT_522995 (A0A6A6HP57)
  (6R)-5,10-methylene-5,6,7,8-tetrahydrofolate + 3-methyl-2-oxobutanoate + H2O = 2-dehydropantoate + (6S)-5,6,7,8-tetrahydrofolate [RHEA:11824]

Sub-pathway: (R)-pantothenate from (R)-pantoate and beta-alanine
Step 1 of 1: pantoate--beta-alanine ligase (AMP-forming) (EC 6.3.2.1). Genes: EV356DRAFT_496005 (A0A6A6HQQ6)
  (R)-pantoate + beta-alanine + ATP = (R)-pantothenate + AMP + diphosphate + H(+) [RHEA:10912]

Pathway: (R)-pantothenate biosynthesis (cofactor biosynthesis) in Viridothelium virens.
